7-cyano-7-deazaguanine biosynthesis in Escherichia coli CFT073

Class: Purine metabolism. Proteins placed by automatic annotation (unreviewed entries).

Member: 6-carboxytetrahydropterin synthase (EC 4.1.2.50). Genes: ygcM (c3324, A0A0H2VA81)
  7,8-dihydroneopterin 3'-triphosphate + H2O = 6-carboxy-5,6,7,8-tetrahydropterin + triphosphate + acetaldehyde + 2 H(+) [RHEA:27966]
Member: 7-carboxy-7-deazaguanine synthase (EC 4.3.99.3). Genes: ygcF (c3335, A0A0H2VA91)
  6-carboxy-5,6,7,8-tetrahydropterin + H(+) = 7-carboxy-7-carbaguanine + NH4(+) [RHEA:27974]
